Fatty acid biosynthesis in [Mycoplasma] sp. CAG:877 (metagenomic species pangenome msp_1141)
Subsystem of Gut microbiome atlas model msp_1141, a genome-scale metabolic model of [Mycoplasma] sp. CAG:877 (metagenomic species pangenome msp_1141). It holds 19 reactions.
The model file names no subsystems; reactions are grouped by the subsystem or pathway that their identifiers have in BiGG, VMH, KEGG or MetaCyc, so a group may be only a fragment of its pathway.

reaction | equation | compartment | EC | gene rule | PMID
Acetyl-CoA:carbon-dioxide ligase (ADP-forming) | ATP + Acetyl-CoA + H2CO3 <-> ADP + Phosphate + H+ + Malonyl-CoA | cytosol | 6.4.1.2 | - | -
malonyl-ACP:[acyl-carrier-protein] transferase | Malonyl-CoA + ACP <-> CoA + Malonyl-acyl-carrierprotein- | cytosol | 2.3.1.0, 2.3.1.39, 2.3.1.85, 2.3.1.86 | - | -
Palmitate:CoA ligase (AMP-forming) | ATP + CoA + H+ + Palmitate -> PPi + AMP + Palmitoyl-CoA | cytosol | 6.2.1.3 | - | -
(3R)-3-Hydroxybutanoyl-[acyl-carrier-protein] hydro-lyase | (R)-3-Hydroxybutanoyl-[acyl-carrier protein] <-> H2O + But-2-enoyl-[acyl-carrier protein] | cytosol | 4.2.1.58 | - | -
(3R)-3-Hydroxypalmitoyl-[acyl-carrier-protein]:NADP+ oxidoreductase | NADPH + H+ + 3-oxohexadecanoyl-acp -> NADP + R-3-hydroxypalmitoyl-acyl-carrierprotein- | cytosol | 1.1.1.100, 2.3.1.85, 2.3.1.86 | - | -
(3R)-3-Hydroxypalmitoyl-[acyl-carrier-protein] hydro-lyase | R-3-hydroxypalmitoyl-acyl-carrierprotein- <-> H2O + (2E)-Hexadecenoyl-[acp] | cytosol | 2.3.1.85, 2.3.1.86, 4.2.1.61 | - | -
(3R)-3-Hydroxyhexanoyl-[acyl-carrier-protein]:NADP+ oxidoreductase | NADPH + H+ + 3-Oxohexanoyl-[acp] -> NADP + D-3-Hydroxyhexanoyl-[acp] | cytosol | 1.1.1.100, 2.3.1.85, 2.3.1.86 | - | -
(3R)-3-Hydroxybutanoyl-[acyl-carrier-protein] hydro-lyase | D-3-Hydroxyhexanoyl-[acp] <-> H2O + (2E)-Hexenoyl-[acp] | cytosol | 2.3.1.85, 2.3.1.86, 4.2.1.58 | - | -
(3R)-3-Hydroxydecanoyl-[acyl-carrier-protein]:NADP+ oxidoreductase | NADPH + H+ + 3-oxodecanoyl-acp -> NADP + (R)-3-Hydroxydecanoyl-[acyl-carrier protein] | cytosol | 1.1.1.100, 2.3.1.85, 2.3.1.86 | - | -
(3R)-3-Hydroxybutanoyl-[acyl-carrier-protein] hydro-lyase | (R)-3-Hydroxydecanoyl-[acyl-carrier protein] <-> H2O + (2E)-Decenoyl-[acp] | cytosol | 2.3.1.85, 2.3.1.86, 4.2.1.58, 4.2.1.60, 4.2.1.61 | - | -
(3R)-3-Hydroxybutanoyl-[acyl-carrier protein]:NADP+ oxidoreductase | NADP + (R)-3-Hydroxybutanoyl-[acyl-carrier protein] <-> NADPH + H+ + Acetoacetyl-ACP | cytosol | 1.1.1.100, 2.3.1.85, 2.3.1.86 | - | -
(3R)-3-Hydroxydodecanoyl-[acyl-carrier-protein]:NADP+ oxidoreductase | NADPH + H+ + 3-oxododecanoyl-acp -> NADP + D-3-Hydroxydodecanoyl-[acp] | cytosol | 1.1.1.100, 2.3.1.85, 2.3.1.86 | - | -
(3R)-3-Hydroxybutanoyl-[acyl-carrier-protein] hydro-lyase | D-3-Hydroxydodecanoyl-[acp] <-> H2O + (2E)-Dodecenoyl-[acp] | cytosol | 2.3.1.85, 2.3.1.86, 4.2.1.58, 4.2.1.60, 4.2.1.61 | - | -
(3R)-3-Hydroxyoctanoyl-[acyl-carrier-protein]:NADP+ oxidoreductase | NADPH + H+ + 3-oxooctanoyl-acp -> NADP + (R)-3-Hydroxyoctanoyl-[acyl-carrier protein] | cytosol | 1.1.1.100, 2.3.1.85, 2.3.1.86 | - | -
(3R)-3-Hydroxybutanoyl-[acyl-carrier-protein] hydro-lyase | (R)-3-Hydroxyoctanoyl-[acyl-carrier protein] <-> H2O + (2E)-Octenoyl-[acp] | cytosol | 2.3.1.85, 2.3.1.86, 4.2.1.58, 4.2.1.59, 4.2.1.61 | - | -
(3R)-3-Hydroxytetradecanoyl-[acyl-carrier-protein]:NADP+ | NADPH + H+ + 3-oxotetradecanoyl-acp -> NADP + HMA | cytosol | 1.1.1.100, 2.3.1.85, 2.3.1.86 | - | -
(3R)-3-Hydroxypalmitoyl-[acyl-carrier-protein] hydro-lyase | HMA <-> H2O + (2E)-Tetradecenoyl-[acp] | cytosol | 2.3.1.85, 2.3.1.86, 4.2.1.61 | - | -
3oxoacyl-acp reductase (c18:0) | NADPH + H+ + 3-Oxostearoyl-[acp] -> NADP + 3-Hydroxystearoyl-[acp] | cytosol | 1.1.1.100 | - | -
3hydroxyacyl-acp dehydratase (c18:0) | H2O + (2E)-Octadecenoyl-[acp] -> 3-Hydroxystearoyl-[acp] | cytosol | 4.2.1.- | - | -